A KEGG organism pathway
Organism: Propithecus coquereli (Coquerel's sifaka) (Eukaryotes > Animals > Mammals > Primates)
Derived from the reference map by orthology, which does not show that the pathway is active here.

[Reaction sequence 1]
1. Palmitoyl-CoA => trans-Hexadec-2-enoyl-CoA. Palmitoyl-CoA + FAD <=> trans-Hexadec-2-enoyl-CoA + FADH2 (R01279, EC 1.3.3.6, 1.3.8.7, 1.3.8.8, 1.3.8.9). Catalysed by acyl-CoA oxidase: ACOX3 (105818917), ACOX1 (105824705); acyl-CoA dehydrogenase: ACADM (105823860); long-chain-acyl-CoA dehydrogenase: ACADL (105823951); very long chain acyl-CoA dehydrogenase: ACADVL (105819433).
2. trans-Hexadec-2-enoyl-CoA <=> (S)-3-Hydroxyhexadecanoyl-CoA. (S)-3-Hydroxyhexadecanoyl-CoA <=> trans-Hexadec-2-enoyl-CoA + H2O (R04738, EC 4.2.1.17). Catalysed by enoyl-CoA hydratase: ECHS1 (105823476); enoyl-CoA hydratase / 3-hydroxyacyl-CoA dehydrogenase / 3,2-trans-enoyl-CoA isomerase: EHHADH (105808288); enoyl-CoA hydratase / long-chain 3-hydroxyacyl-CoA dehydrogenase: HADHA (105816928).
3. (S)-3-Hydroxyhexadecanoyl-CoA <=> 3-Oxopalmitoyl-CoA. (S)-3-Hydroxyhexadecanoyl-CoA + NAD+ <=> 3-Oxopalmitoyl-CoA + NADH + H+ (R04737, EC 1.1.1.211, 1.1.1.35). Catalysed by 3-hydroxyacyl-CoA dehydrogenase: HADH (105818970); enoyl-CoA hydratase / 3-hydroxyacyl-CoA dehydrogenase / 3,2-trans-enoyl-CoA isomerase: EHHADH; enoyl-CoA hydratase / long-chain 3-hydroxyacyl-CoA dehydrogenase: HADHA.
4. 3-Oxopalmitoyl-CoA <=> Tetradecanoyl-CoA + Acetyl-CoA. Tetradecanoyl-CoA + Acetyl-CoA <=> CoA + 3-Oxopalmitoyl-CoA (R03991, EC 2.3.1.16). Catalysed by acetyl-CoA acyltransferase 2: ACAA2 (105808881); acetyl-CoA acyltransferase: HADHB (105816867); acetyl-CoA acyltransferase 1: ACAA1 (105827598).
5. Tetradecanoyl-CoA => trans-Tetradec-2-enoyl-CoA. Tetradecanoyl-CoA + FAD <=> trans-Tetradec-2-enoyl-CoA + FADH2 (R03990, EC 1.3.3.6, 1.3.8.7, 1.3.8.8, 1.3.8.9). Catalysed by acyl-CoA oxidase: ACOX3, ACOX1; acyl-CoA dehydrogenase: ACADM; long-chain-acyl-CoA dehydrogenase: ACADL; very long chain acyl-CoA dehydrogenase: ACADVL.
6. trans-Tetradec-2-enoyl-CoA <=> (S)-3-Hydroxytetradecanoyl-CoA. (S)-3-Hydroxytetradecanoyl-CoA <=> trans-Tetradec-2-enoyl-CoA + H2O (R04740, EC 4.2.1.17). Catalysed by enoyl-CoA hydratase: ECHS1; enoyl-CoA hydratase / 3-hydroxyacyl-CoA dehydrogenase / 3,2-trans-enoyl-CoA isomerase: EHHADH; enoyl-CoA hydratase / long-chain 3-hydroxyacyl-CoA dehydrogenase: HADHA.
7. (S)-3-Hydroxytetradecanoyl-CoA <=> 3-Oxotetradecanoyl-CoA. (S)-3-Hydroxytetradecanoyl-CoA + NAD+ <=> 3-Oxotetradecanoyl-CoA + NADH (R04739, EC 1.1.1.211, 1.1.1.35). Catalysed by 3-hydroxyacyl-CoA dehydrogenase: HADH; enoyl-CoA hydratase / 3-hydroxyacyl-CoA dehydrogenase / 3,2-trans-enoyl-CoA isomerase: EHHADH; enoyl-CoA hydratase / long-chain 3-hydroxyacyl-CoA dehydrogenase: HADHA.
8. 3-Oxotetradecanoyl-CoA <=> Lauroyl-CoA + Acetyl-CoA. Lauroyl-CoA + Acetyl-CoA <=> CoA + 3-Oxotetradecanoyl-CoA (R03858, EC 2.3.1.16). Catalysed by acetyl-CoA acyltransferase 2: ACAA2; acetyl-CoA acyltransferase: HADHB; acetyl-CoA acyltransferase 1: ACAA1.
9. Lauroyl-CoA => 2-trans-Dodecenoyl-CoA. Lauroyl-CoA + FAD <=> 2-trans-Dodecenoyl-CoA + FADH2 (R03857, EC 1.3.3.6, 1.3.8.7, 1.3.8.8). Catalysed by acyl-CoA oxidase: ACOX3, ACOX1; acyl-CoA dehydrogenase: ACADM; long-chain-acyl-CoA dehydrogenase: ACADL.
10. 2-trans-Dodecenoyl-CoA <=> (S)-3-Hydroxydodecanoyl-CoA. (S)-3-Hydroxydodecanoyl-CoA <=> 2-trans-Dodecenoyl-CoA + H2O (R04170, EC 4.2.1.17). Catalysed by enoyl-CoA hydratase: ECHS1; enoyl-CoA hydratase / 3-hydroxyacyl-CoA dehydrogenase / 3,2-trans-enoyl-CoA isomerase: EHHADH; enoyl-CoA hydratase / long-chain 3-hydroxyacyl-CoA dehydrogenase: HADHA.
11. (S)-3-Hydroxydodecanoyl-CoA <=> 3-Oxododecanoyl-CoA. (S)-3-Hydroxydodecanoyl-CoA + NAD+ <=> 3-Oxododecanoyl-CoA + NADH + H+ (R04741, EC 1.1.1.211, 1.1.1.35). Catalysed by 3-hydroxyacyl-CoA dehydrogenase: HADH; enoyl-CoA hydratase / 3-hydroxyacyl-CoA dehydrogenase / 3,2-trans-enoyl-CoA isomerase: EHHADH; enoyl-CoA hydratase / long-chain 3-hydroxyacyl-CoA dehydrogenase: HADHA.
12. 3-Oxododecanoyl-CoA <=> Decanoyl-CoA + Acetyl-CoA. Decanoyl-CoA + Acetyl-CoA <=> CoA + 3-Oxododecanoyl-CoA (R04742, EC 2.3.1.16). Catalysed by acetyl-CoA acyltransferase 2: ACAA2; acetyl-CoA acyltransferase: HADHB; acetyl-CoA acyltransferase 1: ACAA1.
13. Decanoyl-CoA => trans-Dec-2-enoyl-CoA. Decanoyl-CoA + FAD <=> trans-Dec-2-enoyl-CoA + FADH2 (R04754, EC 1.3.3.6, 1.3.8.7, 1.3.8.8). Catalysed by acyl-CoA oxidase: ACOX3, ACOX1; acyl-CoA dehydrogenase: ACADM; long-chain-acyl-CoA dehydrogenase: ACADL.
14. trans-Dec-2-enoyl-CoA <=> (S)-Hydroxydecanoyl-CoA. (S)-Hydroxydecanoyl-CoA <=> trans-Dec-2-enoyl-CoA + H2O (R04744, EC 4.2.1.17). Catalysed by enoyl-CoA hydratase: ECHS1; enoyl-CoA hydratase / 3-hydroxyacyl-CoA dehydrogenase / 3,2-trans-enoyl-CoA isomerase: EHHADH; enoyl-CoA hydratase / long-chain 3-hydroxyacyl-CoA dehydrogenase: HADHA.
15. (S)-Hydroxydecanoyl-CoA <=> 3-Oxodecanoyl-CoA. (S)-Hydroxydecanoyl-CoA + NAD+ <=> 3-Oxodecanoyl-CoA + NADH + H+ (R04743, EC 1.1.1.211, 1.1.1.35). Catalysed by 3-hydroxyacyl-CoA dehydrogenase: HADH; enoyl-CoA hydratase / 3-hydroxyacyl-CoA dehydrogenase / 3,2-trans-enoyl-CoA isomerase: EHHADH; enoyl-CoA hydratase / long-chain 3-hydroxyacyl-CoA dehydrogenase: HADHA.
16. 3-Oxodecanoyl-CoA <=> Octanoyl-CoA + Acetyl-CoA. Octanoyl-CoA + Acetyl-CoA <=> CoA + 3-Oxodecanoyl-CoA (R03778, EC 2.3.1.16). Catalysed by acetyl-CoA acyltransferase 2: ACAA2; acetyl-CoA acyltransferase: HADHB; acetyl-CoA acyltransferase 1: ACAA1.
17. Octanoyl-CoA => trans-Oct-2-enoyl-CoA. Octanoyl-CoA + FAD <=> trans-Oct-2-enoyl-CoA + FADH2 (R03777, EC 1.3.3.6, 1.3.8.7, 1.3.8.8). Catalysed by acyl-CoA oxidase: ACOX3, ACOX1; acyl-CoA dehydrogenase: ACADM; long-chain-acyl-CoA dehydrogenase: ACADL.
18. trans-Oct-2-enoyl-CoA <=> (S)-3-Hydroxyoctanoyl-CoA. (S)-3-Hydroxyoctanoyl-CoA <=> trans-Oct-2-enoyl-CoA + H2O (R04746, EC 4.2.1.17). Catalysed by enoyl-CoA hydratase: ECHS1; enoyl-CoA hydratase / 3-hydroxyacyl-CoA dehydrogenase / 3,2-trans-enoyl-CoA isomerase: EHHADH; enoyl-CoA hydratase / long-chain 3-hydroxyacyl-CoA dehydrogenase: HADHA.
19. (S)-3-Hydroxyoctanoyl-CoA <=> 3-Oxooctanoyl-CoA. (S)-3-Hydroxyoctanoyl-CoA + NAD+ <=> 3-Oxooctanoyl-CoA + NADH + H+ (R04745, EC 1.1.1.211, 1.1.1.35). Catalysed by 3-hydroxyacyl-CoA dehydrogenase: HADH; enoyl-CoA hydratase / 3-hydroxyacyl-CoA dehydrogenase / 3,2-trans-enoyl-CoA isomerase: EHHADH; enoyl-CoA hydratase / long-chain 3-hydroxyacyl-CoA dehydrogenase: HADHA.
20. 3-Oxooctanoyl-CoA <=> Hexanoyl-CoA + Acetyl-CoA. Hexanoyl-CoA + Acetyl-CoA <=> CoA + 3-Oxooctanoyl-CoA (R04747, EC 2.3.1.16). Catalysed by acetyl-CoA acyltransferase 2: ACAA2; acetyl-CoA acyltransferase: HADHB; acetyl-CoA acyltransferase 1: ACAA1.
21. Hexanoyl-CoA => trans-Hex-2-enoyl-CoA. Hexanoyl-CoA + FAD <=> trans-Hex-2-enoyl-CoA + FADH2 (R04751, EC 1.3.3.6, 1.3.8.1, 1.3.8.5, 1.3.8.7, 1.3.8.8). Catalysed by acyl-CoA oxidase: ACOX3, ACOX1; butyryl-CoA dehydrogenase: ACADS (105815089); acyl-CoA dehydrogenase: ACADM; long-chain-acyl-CoA dehydrogenase: ACADL; short-chain 2-methylacyl-CoA dehydrogenase: ACADSB (105808716).
22. trans-Hex-2-enoyl-CoA <=> (S)-Hydroxyhexanoyl-CoA. (S)-Hydroxyhexanoyl-CoA <=> trans-Hex-2-enoyl-CoA + H2O (R04749, EC 4.2.1.17). Catalysed by enoyl-CoA hydratase: ECHS1; enoyl-CoA hydratase / 3-hydroxyacyl-CoA dehydrogenase / 3,2-trans-enoyl-CoA isomerase: EHHADH; enoyl-CoA hydratase / long-chain 3-hydroxyacyl-CoA dehydrogenase: HADHA.
23. (S)-Hydroxyhexanoyl-CoA <=> 3-Oxohexanoyl-CoA. (S)-Hydroxyhexanoyl-CoA + NAD+ <=> 3-Oxohexanoyl-CoA + NADH + H+ (R04748, EC 1.1.1.211, 1.1.1.35). Catalysed by 3-hydroxyacyl-CoA dehydrogenase: HADH; enoyl-CoA hydratase / 3-hydroxyacyl-CoA dehydrogenase / 3,2-trans-enoyl-CoA isomerase: EHHADH; enoyl-CoA hydratase / long-chain 3-hydroxyacyl-CoA dehydrogenase: HADHA.
24. 3-Oxohexanoyl-CoA <=> Butanoyl-CoA + Acetyl-CoA. Acetyl-CoA + Butanoyl-CoA <=> CoA + 3-Oxohexanoyl-CoA (R01177, EC 2.3.1.16, 2.3.1.9). Catalysed by acetyl-CoA C-acetyltransferase: ACAT2 (105812391), ACAT1 (105822278); acetyl-CoA acyltransferase 2: ACAA2; acetyl-CoA acyltransferase: HADHB; acetyl-CoA acyltransferase 1: ACAA1.
25. Butanoyl-CoA => Crotonoyl-CoA. Butanoyl-CoA + FAD <=> FADH2 + Crotonoyl-CoA (R01175, EC 1.3.3.6, 1.3.8.1, 1.3.8.7). Catalysed by acyl-CoA oxidase: ACOX3, ACOX1; butyryl-CoA dehydrogenase: ACADS; acyl-CoA dehydrogenase: ACADM; short-chain 2-methylacyl-CoA dehydrogenase: ACADSB.
26. Crotonoyl-CoA <=> (S)-3-Hydroxybutanoyl-CoA. (S)-3-Hydroxybutanoyl-CoA <=> Crotonoyl-CoA + H2O (R03026, EC 4.2.1.17). Catalysed by enoyl-CoA hydratase: ECHS1; enoyl-CoA hydratase / 3-hydroxyacyl-CoA dehydrogenase / 3,2-trans-enoyl-CoA isomerase: EHHADH; enoyl-CoA hydratase / long-chain 3-hydroxyacyl-CoA dehydrogenase: HADHA.
27. (S)-3-Hydroxybutanoyl-CoA <=> Acetoacetyl-CoA. (S)-3-Hydroxybutanoyl-CoA + NAD+ <=> Acetoacetyl-CoA + NADH + H+ (R01975, EC 1.1.1.35). Catalysed by 3-hydroxyacyl-CoA dehydrogenase: HADH; enoyl-CoA hydratase / 3-hydroxyacyl-CoA dehydrogenase / 3,2-trans-enoyl-CoA isomerase: EHHADH.
28. Acetoacetyl-CoA <=> Acetyl-CoA. 2 Acetyl-CoA <=> CoA + Acetoacetyl-CoA (R00238, EC 2.3.1.16, 2.3.1.9). Catalysed by acetyl-CoA C-acetyltransferase: ACAT2, ACAT1; acetyl-CoA acyltransferase 2: ACAA2; acetyl-CoA acyltransferase: HADHB; acetyl-CoA acyltransferase 1: ACAA1.

[Further reactions]
- Hexadecanoic acid <=> Palmitoyl-CoA. ATP + Hexadecanoic acid + CoA <=> AMP + Palmitoyl-CoA + Diphosphate (R01280, EC 6.2.1.3). Catalysed by long-chain-fatty-acid---CoA ligase: ACSL3 (105808735), ACSL1 (105810102), ACSL4 (105811184), ACSL6 (105821014), ACSL5 (105826000); long-chain-fatty-acid---CoA ligase: ACSBG2 (105811850), ACSBG1 (105816459).
- L-Palmitoylcarnitine => Palmitoyl-CoA. Palmitoyl-CoA + L-Carnitine <=> CoA + L-Palmitoylcarnitine (R01923, EC 2.3.1.21). Catalysed by carnitine O-palmitoyltransferase 1, liver isoform: CPT1A (105826795); carnitine O-palmitoyltransferase 2: CPT2 (105806351); carnitine O-palmitoyltransferase 1, muscle isoform: CPT1B (105813938); carnitine O-palmitoyltransferase 1, brain isoform: CPT1C (105809371).
- Glutaryl-CoA => Crotonoyl-CoA. Glutaryl-CoA + FAD <=> FADH2 + Crotonoyl-CoA + CO2 (R02487, EC 1.3.8.6). Catalysed by glutaryl-CoA dehydrogenase: GCDH (105807888).
- cis,cis-3,6-Dodecadienoyl-CoA <=> trans,cis-Lauro-2,6-dienoyl-CoA (R04756, EC 5.3.3.8). Catalysed by enoyl-CoA hydratase / 3-hydroxyacyl-CoA dehydrogenase / 3,2-trans-enoyl-CoA isomerase: EHHADH; Delta3-Delta2-enoyl-CoA isomerase: ECI1 (105813068); Delta3-Delta2-enoyl-CoA isomerase: ECI2 (105812522).
- Primary alcohol <=> Aldehyde. Primary alcohol + NAD+ <=> Aldehyde + NADH + H+ (R00623, EC 1.1.1.1). Catalysed by S-(hydroxymethyl)glutathione dehydrogenase / alcohol dehydrogenase: 105807641; alcohol dehydrogenase 1/7: ADH1C (105807643), ADH7 (105807656); alcohol dehydrogenase 4: ADH4 (105807642).
- Aldehyde <=> Fatty acid. Aldehyde + NAD+ + H2O <=> Fatty acid + NADH + H+ (R00631, EC 1.2.1.3). Catalysed by aldehyde dehydrogenase (NAD+): ALDH1B1 (105805413), ALDH3A2 (105816104), ALDH2 (105825631); aldehyde dehydrogenase family 9 member A1: ALDH9A1 (105806446); aldehyde dehydrogenase family 7 member A1: ALDH7A1 (105826344).
- Fatty acid => omega-Hydroxy fatty acid. Fatty acid + Oxygen + [Reduced NADPH---hemoprotein reductase] <=> omega-Hydroxy fatty acid + [Oxidized NADPH---hemoprotein reductase] + H2O (R01348, EC 1.14.14.80). Catalysed by long-chain fatty acid omega-monooxygenase: CYP2U1 (105818955).

[Compounds on the reference map, across all species]
CoA; Acetyl-CoA; Aldehyde; Butanoyl-CoA; Palmitoyl-CoA; Fatty acid; Primary alcohol; Acyl-carrier protein; Hexadecanoic acid; Acetoacetyl-CoA; Reduced rubredoxin; Oxidized rubredoxin; Glutarate; Hexadecanal; Glutaryl-CoA; Long-chain fatty acid; 1-Hexadecanol; Crotonoyl-CoA; (S)-3-Hydroxybutanoyl-CoA; Alkane; Lauroyl-CoA; Octanoyl-CoA; Tetradecanoyl-CoA; L-Palmitoylcarnitine; 2-trans-Dodecenoyl-CoA; omega-Hydroxy fatty acid; (R)-3-Hydroxybutanoyl-CoA; alpha-Hydroxy fatty acid; (S)-3-Hydroxyhexadecanoyl-CoA; 3-Oxopalmitoyl-CoA; (S)-3-Hydroxytetradecanoyl-CoA; 3-Oxotetradecanoyl-CoA; (S)-3-Hydroxydodecanoyl-CoA; 3-Oxododecanoyl-CoA; (S)-Hydroxydecanoyl-CoA; 3-Oxodecanoyl-CoA; (S)-3-Hydroxyoctanoyl-CoA; 3-Oxooctanoyl-CoA; (S)-Hydroxyhexanoyl-CoA; 3-Oxohexanoyl-CoA; Hexanoyl-CoA; trans-Hex-2-enoyl-CoA; trans-Hexadec-2-enoyl-CoA; trans-Tetradec-2-enoyl-CoA; Decanoyl-CoA; trans-Dec-2-enoyl-CoA; trans-Oct-2-enoyl-CoA; trans,cis-Lauro-2,6-dienoyl-CoA; cis,cis-3,6-Dodecadienoyl-CoA; Long-chain acyl-[acyl-carrier protein]

This pathway is Fatty acid degradation - Propithecus coquereli (Coquerel's sifaka).
KEGG pathway pcoq00071
Class: Metabolism > Lipid metabolism

[Modules complete in this genome]
- beta-Oxidation, acyl-CoA synthesis (M00086)
- beta-Oxidation (M00087)

[Related pathways]
- Citrate cycle (TCA cycle); Fatty acid biosynthesis; Fatty acid elongation; Glycerolipid metabolism; Glyoxylate and dicarboxylate metabolism; Butanoate metabolism
